A KEGG organism pathway
Organism: Guillardia theta (Eukaryotes > Protists > other Eukaryota > Cryptomonads)
The steps and any description are KEGG's general ones. This genome's genes are matched to them by orthology.

Reaction sequence 1:
Step 1: Phosphoenolpyruvate + CO2 => Oxaloacetate. Orthophosphate + Oxaloacetate <=> H2O + Phosphoenolpyruvate + CO2 (R00345, EC 4.1.1.31). Catalysed by phosphoenolpyruvate carboxylase: GUITHDRAFT_105170, GUITHDRAFT_121941.
Step 2: Oxaloacetate => (S)-Malate. (S)-Malate + NAD+ <=> Oxaloacetate + NADH + H+ (R00342, EC 1.1.1.37). Catalysed by malate dehydrogenase: GUITHDRAFT_163842, GUITHDRAFT_64327; malate dehydrogenase: GUITHDRAFT_154188.

Reaction sequence 2:
Step 1: (S)-Malate <=> Pyruvate + CO2. (S)-Malate + NADP+ <=> Pyruvate + CO2 + NADPH + H+ (R00216, EC 1.1.1.40). Catalysed by malate dehydrogenase (oxaloacetate-decarboxylating)(NADP+): GUITHDRAFT_134382, GUITHDRAFT_149994, GUITHDRAFT_152903, GUITHDRAFT_158019, GUITHDRAFT_65858, GUITHDRAFT_91319, GUITHDRAFT_95097.
Step 2: Pyruvate => Phosphoenolpyruvate. ATP + Pyruvate + Orthophosphate <=> AMP + Phosphoenolpyruvate + Diphosphate (R00206, EC 2.7.9.1). Catalysed by pyruvate, orthophosphate dikinase: GUITHDRAFT_160331.

Reaction sequence 3 (genes listed for only part of it):
Step 1: CO2 + D-Ribulose 1,5-bisphosphate => 3-Phospho-D-glycerate. Reaction R00024. No gene is listed for this step.
Step 2: 3-Phospho-D-glycerate => 3-Phospho-D-glyceroyl phosphate. ATP + 3-Phospho-D-glycerate <=> ADP + 3-Phospho-D-glyceroyl phosphate (R01512, EC 2.7.2.3). Catalysed by phosphoglycerate kinase: GUITHDRAFT_149840, GUITHDRAFT_166203, GUITHDRAFT_80135, GUITHDRAFT_91943.
Step 3: 3-Phospho-D-glyceroyl phosphate => D-Glyceraldehyde 3-phosphate. D-Glyceraldehyde 3-phosphate + Orthophosphate + NAD+ <=> 3-Phospho-D-glyceroyl phosphate + NADH + H+ (R01061, EC 1.2.1.12). Catalysed by glyceraldehyde 3-phosphate dehydrogenase (phosphorylating): GUITHDRAFT_150723, GUITHDRAFT_152165, GUITHDRAFT_158520, GAPDH (GUITHDRAFT_179583).
Step 4: D-Glyceraldehyde 3-phosphate <=> Glycerone phosphate (R01015, EC 5.3.1.1). Catalysed by triosephosphate isomerase (TIM): GUITHDRAFT_151608.
Step 5: D-Glyceraldehyde 3-phosphate + Glycerone phosphate => D-Fructose 1,6-bisphosphate. D-Fructose 1,6-bisphosphate <=> Glycerone phosphate + D-Glyceraldehyde 3-phosphate (R01068, EC 4.1.2.13). Catalysed by fructose-bisphosphate aldolase, class I: GUITHDRAFT_157146, GUITHDRAFT_159189, GUITHDRAFT_86602; fructose-bisphosphate aldolase, class II: GUITHDRAFT_149826, GUITHDRAFT_150286.
Step 6: D-Fructose 1,6-bisphosphate => D-Fructose 6-phosphate. D-Fructose 1,6-bisphosphate + H2O <=> D-Fructose 6-phosphate + Orthophosphate (R00762, EC 3.1.3.11). Catalysed by fructose-1,6-bisphosphatase I: GUITHDRAFT_84139, GUITHDRAFT_84809, GUITHDRAFT_97957.
Step 7: D-Fructose 6-phosphate + D-Glyceraldehyde 3-phosphate <=> D-Erythrose 4-phosphate + D-Xylulose 5-phosphate (R01067, EC 2.2.1.1). Catalysed by transketolase: GUITHDRAFT_64148, GUITHDRAFT_67657.
Step 8: D-Erythrose 4-phosphate + Glycerone phosphate => Sedoheptulose 1,7-bisphosphate. Sedoheptulose 1,7-bisphosphate <=> Glycerone phosphate + D-Erythrose 4-phosphate (R01829, EC 4.1.2.13). Catalysed by fructose-bisphosphate aldolase, class I: GUITHDRAFT_157146, GUITHDRAFT_159189, GUITHDRAFT_86602; fructose-bisphosphate aldolase, class II: GUITHDRAFT_149826, GUITHDRAFT_150286.
Step 9: From the product of step 7: D-Erythrose 4-phosphate + D-Fructose 6-phosphate => Sedoheptulose 7-phosphate + D-Glyceraldehyde 3-phosphate. Sedoheptulose 7-phosphate + D-Glyceraldehyde 3-phosphate <=> D-Erythrose 4-phosphate + D-Fructose 6-phosphate (R08575, EC 2.2.1.2). Catalysed by transaldolase: GUITHDRAFT_114664, GUITHDRAFT_77986, GUITHDRAFT_78789.
Step 10: From the product of step 8: Sedoheptulose 1,7-bisphosphate => Sedoheptulose 7-phosphate. Sedoheptulose 1,7-bisphosphate + H2O <=> Sedoheptulose 7-phosphate + Orthophosphate (R01845, EC 3.1.3.37). Catalysed by sedoheptulose-bisphosphatase: GUITHDRAFT_159511, GUITHDRAFT_93596.
Step 11: Sedoheptulose 7-phosphate + D-Glyceraldehyde 3-phosphate <=> D-Ribose 5-phosphate + D-Xylulose 5-phosphate (R01641, EC 2.2.1.1). Catalysed by transketolase: GUITHDRAFT_64148, GUITHDRAFT_67657.
Step 12: D-Ribose 5-phosphate <=> D-Ribulose 5-phosphate (R01056, EC 5.3.1.6). Catalysed by ribose 5-phosphate isomerase A: GUITHDRAFT_103308, GUITHDRAFT_62862.
Step 13: From the product of step 11: D-Xylulose 5-phosphate => D-Ribulose 5-phosphate. D-Ribulose 5-phosphate <=> D-Xylulose 5-phosphate (R01529, EC 5.1.3.1). Catalysed by ribulose-phosphate 3-epimerase: GUITHDRAFT_71207.
Step 14: D-Ribulose 5-phosphate => D-Ribulose 1,5-bisphosphate. ATP + D-Ribulose 5-phosphate <=> ADP + D-Ribulose 1,5-bisphosphate (R01523, EC 2.7.1.19). Catalysed by phosphoribulokinase: GUITHDRAFT_164595.

Reaction sequence 4 (genes listed for only part of it):
Step 1: Phosphoenolpyruvate => Oxaloacetate. Reaction R00345 (GUITHDRAFT_105170, GUITHDRAFT_121941), as in step 1 of reaction sequence 1.
Step 2: Oxaloacetate <=> L-Aspartate. L-Aspartate + 2-Oxoglutarate <=> Oxaloacetate + L-Glutamate (R00355, EC 2.6.1.1). Catalysed by aspartate aminotransferase, cytoplasmic: GUITHDRAFT_158574, GUITHDRAFT_64004; aspartate aminotransferase, mitochondrial: GUITHDRAFT_97799.
Step 3: L-Aspartate <=> Oxaloacetate. Reaction R00355 (GUITHDRAFT_158574, GUITHDRAFT_64004, GUITHDRAFT_97799), as in step 2 of reaction sequence 4.
Step 4: Oxaloacetate => (S)-Malate. Reaction R00342 (GUITHDRAFT_163842, GUITHDRAFT_64327, GUITHDRAFT_154188), as in step 2 of reaction sequence 1.
Step 5: (S)-Malate => Pyruvate. Reaction R00214. No gene is listed for this step.
Step 6: Pyruvate <=> L-Alanine. L-Alanine + 2-Oxoglutarate <=> Pyruvate + L-Glutamate (R00258, EC 2.6.1.2). Catalysed by alanine transaminase: GUITHDRAFT_103164, GUITHDRAFT_157749, GUITHDRAFT_159157, GUITHDRAFT_77426.
Step 7: L-Alanine <=> Pyruvate. Reaction R00258 (GUITHDRAFT_103164, GUITHDRAFT_157749, GUITHDRAFT_159157, GUITHDRAFT_77426), as in step 6 of reaction sequence 4.
Step 8: Pyruvate => Phosphoenolpyruvate. Reaction R00206 (GUITHDRAFT_160331), as in step 2 of reaction sequence 2.

Name of this pathway: Carbon fixation in photosynthetic organisms - Guillardia theta
KEGG pathway gtt00710
Class: Metabolism > Energy metabolism

Modules complete in this genome:
  CAM (Crassulacean acid metabolism), dark (M00168)
  CAM (Crassulacean acid metabolism), light (M00169)
